# Folate biosynthesis - Bacillus sonorensis
KEGG pathway bson00790
Organism: Bacillus sonorensis (Prokaryotes > Bacteria > Bacilli > Bacillus)
Genes are placed on KEGG's reference pathway by orthology. The organism may not use every step.
Class: Metabolism > Metabolism of cofactors and vitamins

## Tetrahydrofolate biosynthesis, GTP => THF (module M00126, complete in this genome)
Step 1: GTP => Formamidopyrimidine nucleoside triphosphate. GTP + H2O <=> Formamidopyrimidine nucleoside triphosphate (R00428, EC 3.5.4.16). Catalysed by GTP cyclohydrolase IA: gch1 (S101395_02190); GTP cyclohydrolase IB: gch4 (S101395_00957).
Step 2: Formamidopyrimidine nucleoside triphosphate => 2,5-Diaminopyrimidine nucleoside triphosphate. Formamidopyrimidine nucleoside triphosphate + H2O <=> 2,5-Diaminopyrimidine nucleoside triphosphate + Formate (R05046, EC 3.5.4.16). Catalysed by GTP cyclohydrolase IA: gch1; GTP cyclohydrolase IB: gch4.
Step 3: 2,5-Diaminopyrimidine nucleoside triphosphate <=> 2,5-Diamino-6-(5'-triphosphoryl-3',4'-trihydroxy-2'-oxopentyl)-amino-4-oxopyrimidine (R05048, EC 3.5.4.16). Catalysed by GTP cyclohydrolase IA: gch1; GTP cyclohydrolase IB: gch4.
Step 4: 2,5-Diamino-6-(5'-triphosphoryl-3',4'-trihydroxy-2'-oxopentyl)-amino-4-oxopyrimidine => 7,8-Dihydroneopterin 3'-triphosphate. 7,8-Dihydroneopterin 3'-triphosphate + H2O <=> 2,5-Diamino-6-(5'-triphosphoryl-3',4'-trihydroxy-2'-oxopentyl)-amino-4-oxopyrimidine (R04639, EC 3.5.4.16). Catalysed by GTP cyclohydrolase IA: gch1; GTP cyclohydrolase IB: gch4.
Step 5: 7,8-Dihydroneopterin 3'-triphosphate => Dihydroneopterin phosphate. Reaction R04638. No gene is listed for this step.
Step 6: Dihydroneopterin phosphate => 7,8-Dihydroneopterin. Reaction R04621. No gene is listed for this step.
* Alternative to steps 5-6: 7,8-Dihydroneopterin 3'-triphosphate => 7,8-Dihydroneopterin. 7,8-Dihydroneopterin 3'-triphosphate + 3 H2O <=> 7,8-Dihydroneopterin + 3 Orthophosphate (R04620, EC 3.1.3.1). Catalysed by alkaline phosphatase: phoA (S101395_02035); alkaline phosphatase D: phoD (S101395_01459), S101395_02465, S101395_04751.
Step 7: 7,8-Dihydroneopterin => 6-(Hydroxymethyl)-7,8-dihydropterin. 7,8-Dihydroneopterin <=> Glycolaldehyde + 6-(Hydroxymethyl)-7,8-dihydropterin (R03504, EC 4.1.2.25). Catalysed by 7,8-dihydroneopterin aldolase/epimerase/oxygenase: folB (S101395_00095).
Step 8: 6-(Hydroxymethyl)-7,8-dihydropterin => 6-Hydroxymethyl-7,8-dihydropterin diphosphate. ATP + 6-(Hydroxymethyl)-7,8-dihydropterin <=> AMP + 6-Hydroxymethyl-7,8-dihydropterin diphosphate (R03503, EC 2.7.6.3). Catalysed by 2-amino-4-hydroxy-6-hydroxymethyldihydropteridine diphosphokinase: folK (S101395_00096).
Step 9: From the product of step 7: 6-(Hydroxymethyl)-7,8-dihydropterin => Dihydropteroate. 6-(Hydroxymethyl)-7,8-dihydropterin + 4-Aminobenzoate <=> Dihydropteroate + H2O (R03066, EC 2.5.1.15). Catalysed by dihydropteroate synthase: folP (S101395_00094).
Step 10: From the product of step 8: 6-Hydroxymethyl-7,8-dihydropterin diphosphate => Dihydropteroate. 6-Hydroxymethyl-7,8-dihydropterin diphosphate + 4-Aminobenzoate <=> Diphosphate + Dihydropteroate (R03067, EC 2.5.1.15). Catalysed by dihydropteroate synthase: folP.
Step 11: Dihydropteroate => Dihydrofolate. ATP + Dihydropteroate + L-Glutamate <=> ADP + Orthophosphate + Dihydrofolate (R02237, EC 6.3.2.12, 6.3.2.17). Catalysed by dihydrofolate synthase / folylpolyglutamate synthase: folC (S101395_01552).
Step 12: Dihydrofolate <=> Tetrahydrofolate. Tetrahydrofolate + NAD+ <=> Dihydrofolate + NADH + H+ (R00936, EC 1.5.1.3). Catalysed by dihydrofolate reductase: folA (S101395_02287). Alternatively: Tetrahydrofolate + NADP+ <=> Dihydrofolate + NADPH + H+ (R00939, EC 1.5.1.3). Catalysed by dihydrofolate reductase: folA.

## PreQ1 biosynthesis, GTP => 7-Aminomethyl-7-deazaguanine (module M00988, complete in this genome)
Step 1: GTP => Formamidopyrimidine nucleoside triphosphate. Reaction R00428 (gch1, gch4), as in step 1 of module M00126.
Step 2: Formamidopyrimidine nucleoside triphosphate => 2,5-Diaminopyrimidine nucleoside triphosphate. Reaction R05046 (gch1, gch4), as in step 2 of module M00126.
Step 3: 2,5-Diaminopyrimidine nucleoside triphosphate => 2,5-Diamino-6-(5'-triphosphoryl-3',4'-trihydroxy-2'-oxopentyl)-amino-4-oxopyrimidine. Reaction R05048 (gch1, gch4), as in step 3 of module M00126.
Step 4: 2,5-Diamino-6-(5'-triphosphoryl-3',4'-trihydroxy-2'-oxopentyl)-amino-4-oxopyrimidine => 7,8-Dihydroneopterin 3'-triphosphate. Reaction R04639 (gch1, gch4), as in step 4 of module M00126.
Step 5: 7,8-Dihydroneopterin 3'-triphosphate => 6-Carboxy-5,6,7,8-tetrahydropterin. 7,8-Dihydroneopterin 3'-triphosphate + H2O <=> 6-Carboxy-5,6,7,8-tetrahydropterin + Acetaldehyde + Triphosphate (R09959, EC 4.1.2.50). Catalysed by 6-pyruvoyltetrahydropterin/6-carboxytetrahydropterin synthase: queD (S101395_02366), S101395_03385.
Step 6: 6-Carboxy-5,6,7,8-tetrahydropterin => 7-Carboxy-7-carbaguanine. 6-Carboxy-5,6,7,8-tetrahydropterin <=> 7-Carboxy-7-carbaguanine + Ammonia (R10002, EC 4.3.99.3). Catalysed by 7-carboxy-7-deazaguanine synthase: queE (S101395_02377), S101395_03384.
Step 7: 7-Carboxy-7-carbaguanine => 7-Cyano-7-carbaguanine. 2 ATP + Ammonia + 7-Carboxy-7-carbaguanine <=> 2 AMP + 2 Diphosphate + 7-Cyano-7-carbaguanine (R09978, EC 6.3.4.20). Catalysed by 7-cyano-7-deazaguanine synthase: queC (S101395_02378), S101395_02686, S101395_02689, S101395_02855, S101395_03386.
Step 8: 7-Cyano-7-carbaguanine => 7-Aminomethyl-7-carbaguanine. 7-Aminomethyl-7-carbaguanine + 2 NADP+ <=> 7-Cyano-7-carbaguanine + 2 NADPH + 2 H+ (R07605, EC 1.7.1.13). Catalysed by 7-cyano-7-deazaguanine reductase: S101395_03374, S101395_03383.

## Molybdenum cofactor biosynthesis, GTP => molybdenum cofactor (module M00880, complete in this genome)
Step 1: GTP => (8S)-3',8-Cyclo-7,8-dihydroguanosine 5'-triphosphate. GTP + S-Adenosyl-L-methionine + Reduced acceptor <=> (8S)-3',8-Cyclo-7,8-dihydroguanosine 5'-triphosphate + 5'-Deoxyadenosine + L-Methionine + Acceptor (R09394, EC 4.1.99.22). Catalysed by GTP 3',8-cyclase: moaA (S101395_00475).
Step 2: (8S)-3',8-Cyclo-7,8-dihydroguanosine 5'-triphosphate => Precursor Z. (8S)-3',8-Cyclo-7,8-dihydroguanosine 5'-triphosphate + H2O <=> Precursor Z + Diphosphate (R11372, EC 4.6.1.17). Catalysed by cyclic pyranopterin monophosphate synthase: moaC (S101395_04371).
Step 3: Precursor Z => Molybdopterin. Precursor Z + 2 Thiocarboxy-[sulfur-carrier protein] <=> Molybdopterin + 2 Sulfur-carrier protein (R09395, EC 2.8.1.12). Catalysed by molybdopterin synthase catalytic subunit: moaE (S101395_03309).
Step 4: Molybdopterin => Adenylated molybdopterin. ATP + Molybdopterin <=> Diphosphate + Adenylated molybdopterin (R09726, EC 2.7.7.75). Catalysed by molybdopterin adenylyltransferase: S101395_01414.
Step 5: Adenylated molybdopterin => Molybdoenzyme molybdenum cofactor. Adenylated molybdopterin + Molybdate <=> Molybdoenzyme molybdenum cofactor + AMP + H2O (R09735, EC 2.10.1.1). Catalysed by molybdopterin molybdotransferase: moeA (S101395_03311).

## Further reactions
* GTP => 2,5-Diamino-6-(5-phospho-D-ribosylamino)pyrimidin-4(3H)-one. GTP + 4 H2O <=> Formate + 2,5-Diamino-6-(5-phospho-D-ribosylamino)pyrimidin-4(3H)-one + 2 Orthophosphate (R00425, EC 3.5.4.25). Catalysed by 3,4-dihydroxy 2-butanone 4-phosphate synthase / GTP cyclohydrolase II: S101395_02136.
* 7,8-Dihydroneopterin 3'-triphosphate => 6-Pyruvoyltetrahydropterin. 7,8-Dihydroneopterin 3'-triphosphate <=> 6-Pyruvoyltetrahydropterin + Triphosphate (R04286, EC 4.2.3.12). Catalysed by 6-pyruvoyltetrahydropterin/6-carboxytetrahydropterin synthase: queD, S101395_03385.
* 7,8-Dihydroneopterin => 7,8-Dihydroxanthopterin. 7,8-Dihydroneopterin + Oxygen <=> 7,8-Dihydroxanthopterin + Formate + Glycolaldehyde (R11037, EC 1.13.11.81). Catalysed by 7,8-dihydroneopterin aldolase/epimerase/oxygenase: folB.
* 7,8-Dihydroneopterin <=> 7,8-Dihydromonapterin (R11073, EC 5.1.99.8). Catalysed by 7,8-dihydroneopterin aldolase/epimerase/oxygenase: folB.
* Dihydrofolate <=> Folate. Dihydrofolate + NAD+ <=> Folate + NADH + H+ (R02235, EC 1.5.1.3). Catalysed by dihydrofolate reductase: folA.
* Folate => Tetrahydrofolate. Tetrahydrofolate + 2 NAD+ <=> Folate + 2 NADH + 2 H+ (R00937, EC 1.5.1.3). Catalysed by dihydrofolate reductase: folA.
* Tetrahydrofolate <=> THF-L-glutamate. ATP + Tetrahydrofolate + L-Glutamate <=> ADP + Orthophosphate + THF-L-glutamate (R00942, EC 6.3.2.17). Catalysed by dihydrofolate synthase / folylpolyglutamate synthase: folC.
* Folate => Tetrahydrofolate. Tetrahydrofolate + 2 NADP+ <=> Folate + 2 NADPH + 2 H+ (R00940, EC 1.5.1.3). Catalysed by dihydrofolate reductase: folA.
* Dihydrofolate <=> Folate. Dihydrofolate + NADP+ <=> Folate + NADPH + H+ (R02236, EC 1.5.1.3). Catalysed by dihydrofolate reductase: folA.
* 7,8-Dihydrobiopterin => Tetrahydrobiopterin. Tetrahydrobiopterin + NADP+ <=> 7,8-Dihydrobiopterin + NADPH + H+ (R11765, EC 1.5.1.3). Catalysed by dihydrofolate reductase: folA.
* Molybdoenzyme molybdenum cofactor => Guanylyl molybdenum cofactor. Molybdoenzyme molybdenum cofactor + GTP <=> Guanylyl molybdenum cofactor + Diphosphate (R11581, EC 2.7.7.77). Catalysed by molybdenum cofactor guanylyltransferase: S101395_03313.
* 4-Amino-4-deoxychorismate => 4-Aminobenzoate. 4-Amino-4-deoxychorismate <=> 4-Aminobenzoate + Pyruvate (R05553, EC 4.1.3.38). Catalysed by 4-amino-4-deoxychorismate lyase: ilvE (S101395_00093).
* Chorismate => 4-Amino-4-deoxychorismate. Chorismate + 2 L-Glutamine + H2O <=> 4-Amino-4-deoxychorismate + 2 L-Glutamate + Ammonia (R12939, EC 2.6.1.123). Catalysed by 4-amino-4-deoxychorismate synthase (2-amino-4-deoxychorismate-forming) component II: pabA (S101395_00092); 4-amino-4-deoxychorismate synthase (2-amino-4-deoxychorismate-forming) component I: pabB (S101395_00091).
* THF-polyglutamate <=> THF-polyglutamate. ATP + THF-polyglutamate(n) + L-Glutamate <=> ADP + Orthophosphate + THF-polyglutamate(n+1) (R04241, EC 6.3.2.17). Catalysed by dihydrofolate synthase / folylpolyglutamate synthase: folC.

## Compounds on the reference map, across all species
GTP; Tetrahydrofolate; 5-Phospho-alpha-D-ribose 1-diphosphate; 4-Hydroxybenzoate; Chorismate; Glycolaldehyde; Dihydrobiopterin; Tetrahydrobiopterin; Dihydrofolate; Folate; 4-Aminobenzoate; Sepiapterin; Dihydropteroate; 5,6,7,8-Tetrahydromethanopterin; 6-(Hydroxymethyl)-7,8-dihydropterin; 2,5-Diamino-6-(5-phospho-D-ribosylamino)pyrimidin-4(3H)-one; Pyrimidodiazepine; 7,8-Dihydrobiopterin; THF-polyglutamate; 6-Pyruvoyltetrahydropterin; 6-Lactoyl-5,6,7,8-tetrahydropterin; 6-Hydroxymethyl-7,8-dihydropterin diphosphate; 7,8-Dihydroneopterin; 7,8-Dihydroneopterin 3'-triphosphate; Formamidopyrimidine nucleoside triphosphate; 2,5-Diaminopyrimidine nucleoside triphosphate; Molybdopterin; Dihydroneopterin phosphate; Neopterin; 7,8-Dihydromethanopterin; 2,5-Diamino-6-(5'-triphosphoryl-3',4'-trihydroxy-2'-oxopentyl)-amino-4-oxopyrimidine; Biopterin; THF-L-glutamate; 4-Amino-4-deoxychorismate; 4a-Hydroxytetrahydrobiopterin; 7-Cyano-7-carbaguanine; 7-Aminomethyl-7-carbaguanine; Molybdoenzyme molybdenum cofactor; Precursor Z; Tetrahydrosarcinapterin; Adenylated molybdopterin; Guanylyl molybdenum cofactor; 6-Carboxy-5,6,7,8-tetrahydropterin; 7-Carboxy-7-carbaguanine; L-threo-Tetrahydrobiopterin; 4-(beta-D-Ribofuranosyl)aniline 5'-phosphate; N-[(7,8-Dihydropterin-6-yl)methyl]-4-(beta-D-ribofuranosyl)aniline 5'-phosphate; 7,8-Dihydroneopterin 2'-phosphate; 7,8-Dihydroneopterin 2',3'-cyclic phosphate; 5,6,7,8-Tetrahydromonapterin; 7,8-Dihydromonapterin; 7,8-Dihydroxanthopterin; 7,8-Dihydromonapterin 3'-triphosphate; 4-(beta-D-Ribofuranosyl)phenol 5'-phosphate; (8S)-3',8-Cyclo-7,8-dihydroguanosine 5'-triphosphate; Cytidylyl molybdenum cofactor; Thio-molybdenum cofactor; 6-(1'-Hydroxy-2'-oxopropyl)-tetrahydropterin

## Modules complete in this genome
* Tetrahydrofolate biosynthesis, GTP => THF (M00126)
* Molybdenum cofactor biosynthesis, GTP => molybdenum cofactor (M00880)
* PreQ1 biosynthesis, GTP => 7-Aminomethyl-7-deazaguanine (M00988)

## Related pathways
* Purine metabolism; Benzoate degradation; Phenylalanine, tyrosine and tryptophan biosynthesis; One carbon pool by folate; Methane metabolism
